# Protein homeostasis > ubiquitin-proteasome system > membrane-associated protein degradation > ER-associated protein degradation (ERAD) > delivery to proteasome > ubiquitin shuttling factor (RAD23)

Organism: Fragaria vesca
Source: MapMan bin assignment (PLAZA 5.0)

Genes assigned to this bin (3):
- FvH4_4g27550
- FvH4_6g28060
- FvH4_6g45190

Identifier: 19.2.4.2.4.1
Parent bin: Protein homeostasis > ubiquitin-proteasome system > membrane-associated protein degradation > ER-associated protein degradation (ERAD) > delivery to proteasome
